A KEGG organism pathway
Organism: Flammeovirgaceae bacterium (Prokaryotes > Bacteria > Bacteroidota > unclassified Flammeovirgaceae)
Genes are placed on KEGG's reference pathway by orthology. The organism may not use every step.

Reactions:
gamma-L-Glutamyl-L-cysteine => Glutathione. ATP + gamma-L-Glutamyl-L-cysteine + Glycine <=> ADP + Orthophosphate + Glutathione (R00497, EC 6.3.2.3). Catalysed by glutathione synthase: D770_07565.
5-Oxoproline => L-Glutamate. ATP + 5-Oxoproline + 2 H2O <=> ADP + Orthophosphate + L-Glutamate (R00251, EC 3.5.2.9). Catalysed by 5-oxoprolinase (ATP-hydrolysing) subunit A: D770_26575.
Glutathione => Glutathione disulfide. Hydrogen peroxide + 2 Glutathione <=> Glutathione disulfide + 2 H2O (R00274, EC 1.11.1.9). Catalysed by glutathione peroxidase: D770_02030, D770_06515.
Glutathione => Cys-Gly + L-Glutamate. Glutathione + H2O <=> Cys-Gly + L-Glutamate (R00494, EC 3.4.19.13). Catalysed by gamma-glutamyltranspeptidase / glutathione hydrolase: D770_03075, D770_10315, D770_18450.
Cys-Gly => Glycine + L-Cysteine. Cys-Gly + H2O <=> L-Cysteine + Glycine (R00899, EC 3.4.11.1, 3.4.11.2). Catalysed by leucyl aminopeptidase: D770_05765; aminopeptidase N: D770_09775.
Glutathione + L-Amino acid => (5-L-Glutamyl)-L-amino acid + Cys-Gly. Glutathione + L-Amino acid <=> Cys-Gly + (5-L-Glutamyl)-L-amino acid (R01262, EC 2.3.2.2). Catalysed by gamma-glutamyltranspeptidase / glutathione hydrolase: D770_03075, D770_10315, D770_18450.
R-S-Glutathione => R-S-Cysteinylglycine + L-Glutamate. R-S-Glutathione + H2O <=> R-S-Cysteinylglycine + L-Glutamate (R03916, EC 2.3.2.2). Catalysed by gamma-glutamyltranspeptidase / glutathione hydrolase: D770_03075, D770_10315, D770_18450.
R-S-Cysteinylglycine => S-Substituted L-cysteine + Glycine. R-S-Cysteinylglycine + H2O <=> S-Substituted L-cysteine + Glycine (R04951, EC 3.4.11.1, 3.4.11.2). Catalysed by leucyl aminopeptidase: D770_05765; aminopeptidase N: D770_09775.
NADP+ => NADPH. Isocitrate + NADP+ <=> 2-Oxoglutarate + CO2 + NADPH + H+ (R00267, EC 1.1.1.42). Catalysed by isocitrate dehydrogenase: D770_08155.
NADP+ => NADPH. 6-Phospho-D-gluconate + NADP+ <=> D-Ribulose 5-phosphate + CO2 + NADPH + H+ (R01528, EC 1.1.1.44). Catalysed by 6-phosphogluconate dehydrogenase: D770_04645.
NADP+ => NADPH. beta-D-Glucose 6-phosphate + NADP+ <=> D-Glucono-1,5-lactone 6-phosphate + NADPH + H+ (R02736, EC 1.1.1.363, 1.1.1.49). Catalysed by glucose-6-phosphate 1-dehydrogenase: D770_22950.

This pathway is Glutathione metabolism - Flammeovirgaceae bacterium.
KEGG pathway fbt00480
Class: Metabolism > Metabolism of other amino acids
